# Protein biosynthesis > mRNA quality control > NGD No-Go Decay > DOM34-HBS1 aberrant mRNA detection complex

Organism: Ananas comosus
Source: MapMan bin assignment (PLAZA 5.0)

Protein biosynthesis > mRNA quality control > NGD No-Go Decay > DOM34-HBS1 aberrant mRNA detection complex > component DOM34/LML1 (1):
Aco004549

Protein biosynthesis > mRNA quality control > NGD No-Go Decay > DOM34-HBS1 aberrant mRNA detection complex > GTPase component HBS1/SPL33/SKI7 (2):
- Aco007651
- LOC109729055 (HBS1-like protein)

Identifier: 17.3.3.1
Parent bin: Protein biosynthesis > mRNA quality control > NGD No-Go Decay
Child terms with annotated genes: Protein biosynthesis > mRNA quality control > NGD No-Go Decay > DOM34-HBS1 aberrant mRNA detection complex > component DOM34/LML1 (1); Protein biosynthesis > mRNA quality control > NGD No-Go Decay > DOM34-HBS1 aberrant mRNA detection complex > GTPase component HBS1/SPL33/SKI7 (2)
